L-leucine biosynthesis in Mycobacterium asiaticum

Class: Amino-acid biosynthesis. Proteins placed by automatic annotation (unreviewed entries).

Sub-pathway: L-leucine from 3-methyl-2-oxobutanoate
Step 1 of 4: 2-isopropylmalate synthase (EC 2.3.3.13). Genes: leuA (A5636_16790, A0A1A3NE94)
  3-methyl-2-oxobutanoate + acetyl-CoA + H2O = (2S)-2-isopropylmalate + CoA + H(+) [RHEA:21524]
Step 2 of 4: 3-isopropylmalate dehydratase (EC 4.2.1.33). Genes: leuC (A5636_04755, A0A1A3N0J8), leuD (A5636_04750, A0A1A3N5M1)
  (2R,3S)-3-isopropylmalate = (2S)-2-isopropylmalate [RHEA:32287]
Step 3 of 4: 3-isopropylmalate dehydrogenase (EC 1.1.1.85). Genes: leuB (A5636_04795, A0A1A3N0K3)
  (2R,3S)-3-isopropylmalate + NAD(+) = 4-methyl-2-oxopentanoate + CO2 + NADH [RHEA:32271]
Step 4 of 4: branched-chain-amino-acid transaminase (EC 2.6.1.42). Genes: A5636_23165 (A0A1A3N860)
  L-isoleucine + 2-oxoglutarate = (S)-3-methyl-2-oxopentanoate + L-glutamate [RHEA:24801]
  L-valine + 2-oxoglutarate = 3-methyl-2-oxobutanoate + L-glutamate [RHEA:24813]
  L-leucine + 2-oxoglutarate = 4-methyl-2-oxopentanoate + L-glutamate [RHEA:18321]
